A KEGG organism pathway
Organism: Streptomyces longhuiensis (Prokaryotes > Bacteria > Actinomycetota > Streptomyces)
The steps and any description are KEGG's general ones. This genome's genes are matched to them by orthology.

[Reaction sequence 1]
1. L-Glutamate => 4-Aminobutanoate. L-Glutamate <=> 4-Aminobutanoate + CO2 (R00261, EC 4.1.1.15). Catalysed by glutamate decarboxylase: LGI35_05620, LGI35_25015.
2. 4-Aminobutanoate <=> Succinate semialdehyde. 4-Aminobutanoate + 2-Oxoglutarate <=> Succinate semialdehyde + L-Glutamate (R01648, EC 2.6.1.19). Catalysed by 4-aminobutyrate aminotransferase: LGI35_34240, LGI35_37455; 4-aminobutyrate aminotransferase / (S)-3-amino-2-methylpropionate transaminase / 5-aminovalerate transaminase: gabT (LGI35_31020).
3. Succinate semialdehyde => Succinate. Succinate semialdehyde + NAD+ + H2O <=> Succinate + NADH + H+ (R00713, EC 1.2.1.16). Catalysed by succinate-semialdehyde dehydrogenase / glutarate-semialdehyde dehydrogenase: LGI35_00315, LGI35_02755, LGI35_26795, LGI35_37060, LGI35_37460, LGI35_38855, LGI35_41960. Alternatively: Succinate semialdehyde + NADP+ + H2O <=> Succinate + NADPH + H+ (R00714, EC 1.2.1.16, 1.2.1.79). Catalysed by succinate-semialdehyde dehydrogenase / glutarate-semialdehyde dehydrogenase: LGI35_00315, LGI35_02755, LGI35_26795, LGI35_37060, LGI35_37460, LGI35_38855, LGI35_41960.

[Further reactions]
  L-Glutamate <=> Ammonia + 2-Oxoglutarate. L-Glutamate + NAD+ + H2O <=> 2-Oxoglutarate + Ammonia + NADH + H+ (R00243, EC 1.4.1.2, 1.4.1.3). Catalysed by glutamate dehydrogenase (NAD(P)+): LGI35_35590; glutamate dehydrogenase: LGI35_19405.
  L-Glutamate <=> Ammonia + 2-Oxoglutarate. L-Glutamate + NADP+ + H2O <=> 2-Oxoglutarate + Ammonia + NADPH + H+ (R00248, EC 1.4.1.13, 1.4.1.3, 1.4.1.4). Catalysed by glutamate dehydrogenase (NAD(P)+): LGI35_35590; glutamate dehydrogenase (NADP+): gdhA (LGI35_04665); glutamate synthase (NADPH) large chain: gltB (LGI35_14030); glutamate synthase (NADPH) small chain: LGI35_13550, LGI35_14025.
  L-Glutamine + 2-Oxoglutarate => L-Glutamate. 2 L-Glutamate + NADP+ <=> L-Glutamine + 2-Oxoglutarate + NADPH + H+ (R00114, EC 1.4.1.13). Catalysed by glutamate synthase (NADPH) large chain: gltB; glutamate synthase (NADPH) small chain: LGI35_13550, LGI35_14025.
  L-Glutamate => L-Glutamine. ATP + L-Glutamate + Ammonia <=> ADP + Orthophosphate + L-Glutamine (R00253, EC 6.3.1.2). Catalysed by glutamine synthetase: LGI35_11220, glnA (LGI35_14905), LGI35_14955, LGI35_15130, LGI35_40715.
  L-Glutamine => Ammonia + L-Glutamate. L-Glutamine + H2O <=> L-Glutamate + Ammonia (R00256, EC 3.5.1.2, 6.3.5.5). Catalysed by glutaminase: LGI35_00495, glsA (LGI35_06940); carbamoyl-phosphate synthase large subunit: carB (LGI35_10555); carbamoyl-phosphate synthase small subunit: carA (LGI35_10560); phosphoribosylformylglycinamidine synthase subunit PurQ / glutaminase: purQ (LGI35_22405).
  L-Glutamine => Carbamoyl phosphate. 2 ATP + L-Glutamine + HCO3- + H2O <=> 2 ADP + Orthophosphate + L-Glutamate + Carbamoyl phosphate (R00575, EC 6.3.5.5). Catalysed by carbamoyl-phosphate synthase large subunit: carB; carbamoyl-phosphate synthase small subunit: carA.
  L-Glutamine => D-Glucosamine 6-phosphate. L-Glutamine + D-Fructose 6-phosphate <=> L-Glutamate + D-Glucosamine 6-phosphate (R00768, EC 2.6.1.16). Catalysed by glutamine---fructose-6-phosphate transaminase (isomerizing): glmS (LGI35_17905), glmS (LGI35_26595), LGI35_28950.
  L-Glutamine => 5-Phosphoribosylamine. 5-Phosphoribosylamine + Diphosphate + L-Glutamate <=> L-Glutamine + 5-Phospho-alpha-D-ribose 1-diphosphate + H2O (R01072, EC 2.4.2.14). Catalysed by amidophosphoribosyltransferase: purF (LGI35_22385).
  (S)-1-Pyrroline-5-carboxylate <=> L-Glutamate. (S)-1-Pyrroline-5-carboxylate + NAD+ + 2 H2O <=> L-Glutamate + NADH + H+ (R00707, EC 1.2.1.88). Catalysed by 1-pyrroline-5-carboxylate dehydrogenase: pruA (LGI35_30260).
  (S)-1-Pyrroline-5-carboxylate <=> L-Glutamate. (S)-1-Pyrroline-5-carboxylate + NADP+ + 2 H2O <=> L-Glutamate + NADPH + H+ (R00708, EC 1.2.1.88). Catalysed by 1-pyrroline-5-carboxylate dehydrogenase: pruA.
  L-Alanine <=> Pyruvate. L-Alanine + 2-Oxoglutarate <=> Pyruvate + L-Glutamate (R00258, EC 2.6.1.2). Catalysed by alanine-synthesizing transaminase: LGI35_27790, LGI35_33955.
  Pyruvate => L-Alanine. L-Alanine + NAD+ + H2O <=> Pyruvate + Ammonia + NADH + H+ (R00396, EC 1.4.1.1). Catalysed by alanine dehydrogenase: ald (LGI35_12405).
  L-Aspartate <=> Oxaloacetate. L-Aspartate + 2-Oxoglutarate <=> Oxaloacetate + L-Glutamate (R00355, EC 2.6.1.1). Catalysed by aspartate aminotransferase: LGI35_26285.
  L-Aspartate => Oxaloacetate. L-Aspartate + H2O + Oxygen <=> Oxaloacetate + Ammonia + Hydrogen peroxide (R00357, EC 1.4.3.16). Catalysed by L-aspartate oxidase: LGI35_25195.
  L-Aspartate => Fumarate. L-Aspartate <=> Fumarate + Ammonia (R00490, EC 4.3.1.1). Catalysed by aspartate ammonia-lyase: aspA (LGI35_00490).
  L-Aspartate <=> L-Asparagine. ATP + L-Aspartate + L-Glutamine + H2O <=> AMP + Diphosphate + L-Asparagine + L-Glutamate (R00578, EC 6.3.5.4). Catalysed by asparagine synthase (glutamine-hydrolysing): asnB (LGI35_03140), asnB (LGI35_39170).
  L-Aspartate => N6-(1,2-Dicarboxyethyl)-AMP. GTP + IMP + L-Aspartate <=> GDP + Orthophosphate + N6-(1,2-Dicarboxyethyl)-AMP (R01135, EC 6.3.4.4). Catalysed by adenylosuccinate synthase: LGI35_24210.
  N6-(1,2-Dicarboxyethyl)-AMP => Fumarate. N6-(1,2-Dicarboxyethyl)-AMP <=> Fumarate + AMP (R01083, EC 4.3.2.2). Catalysed by adenylosuccinate lyase: purB (LGI35_09550).
  L-Aspartate => N-Carbamoyl-L-aspartate. Carbamoyl phosphate + L-Aspartate <=> Orthophosphate + N-Carbamoyl-L-aspartate (R01397, EC 2.1.3.2). Catalysed by aspartate carbamoyltransferase catalytic subunit: LGI35_10575.
  L-Aspartate => N-(L-Arginino)succinate. ATP + L-Citrulline + L-Aspartate <=> AMP + Diphosphate + N-(L-Arginino)succinate (R01954, EC 6.3.4.5). Catalysed by argininosuccinate synthase: argG (LGI35_37535).
  N-(L-Arginino)succinate => Fumarate. N-(L-Arginino)succinate <=> Fumarate + L-Arginine (R01086, EC 4.3.2.1). Catalysed by argininosuccinate lyase: argH (LGI35_11030).

This pathway is Alanine, aspartate and glutamate metabolism - Streptomyces longhuiensis.
KEGG pathway slon00250
Class: Metabolism > Amino acid metabolism

[Modules complete in this genome]
  GABA (gamma-Aminobutyrate) shunt (M00027)
